Hexose metabolism in Bugula neritina

Class: Carbohydrate metabolism. Proteins placed by automatic annotation (unreviewed entries).

Member: aldose 1-epimerase (EC 5.1.3.3). Genes: EB796_021414 (A0A7J7J2H1), EB796_019849 (A0A7J7J740)
  alpha-D-glucose = beta-D-glucose [RHEA:10264]
  alpha-D-galactose = beta-D-galactose [RHEA:28675]
Member: hexokinase (EC 2.7.1.1); glucokinase (EC 2.7.1.2). Genes: EB796_017444 (A0A7J7JE03), EB796_017186 (A0A7J7JFU3), EB796_005829 (A0A7J7KB45)
  D-glucose + ATP = D-glucose 6-phosphate + ADP + H(+) [RHEA:17825]
  a D-hexose + ATP = a D-hexose 6-phosphate + ADP + H(+) [RHEA:22740]
  D-fructose + ATP = D-fructose 6-phosphate + ADP + H(+) [RHEA:16125]
Member: hexokinase (EC 2.7.1.1); glucokinase (EC 2.7.1.2). Genes: EB796_012528 (A0A7J7JS60)
  D-glucose + ATP = D-glucose 6-phosphate + ADP + H(+) [RHEA:17825]
  a D-hexose + ATP = a D-hexose 6-phosphate + ADP + H(+) [RHEA:22740]
  D-fructose + ATP = D-fructose 6-phosphate + ADP + H(+) [RHEA:16125]
  D-mannose + ATP = D-mannose 6-phosphate + ADP + H(+) [RHEA:11028]
